Folate biosynthesis in Methylobacterium aquaticum MA 22A
Subsystem of EMBL GEMs Methylobacterium aquaticum MA 22A, a genome-scale metabolic model of Methylobacterium aquaticum MA 22A. It holds 3 reactions and 3 genes.
The model file names no subsystems; reactions are grouped by the subsystem or pathway that their identifiers have in BiGG, VMH, KEGG or MetaCyc, so a group may be only a fragment of its pathway.

1. Dihydroneopterin aldolase (DHNPA_1)
   Dihydroneopterin -> Glycolaldehyde + 2 Amino 4 hydroxy 6 hydroxymethyl 7 8 dihydropteridine  (cytosol)
   Genes: WP_082742397.1

2. Dihydropteroate synthase (DHPS)
   4-Aminobenzoate + 2 Amino 4 hydroxy 6 hydroxymethyl 7 8 dihydropteridine -> Dihydropteroate + H2O  (cytosol)
   Genes: WP_060845953.1

3. PABB, EC 2.6.1.85
   Chorismate + Ammonium -> 4-amino-4-deoxychorismate + H2O  (cytosol)
   Genes: WP_060847815.1

Genes: WP_082742397.1, WP_060845953.1, WP_060847815.1